Purine biosynthesis in Candidatus Methylospira mobilis Shm1

Genome GCF_009498235.1 (Gammaproteobacteria); 15 of 20 orthologous groups present.

- PurF, Glutamine phosphoribosylpyrophosphate amidotransferase (COG0034; EC 2.4.2.14): F6R98_RS08050 (WP_153248568.1, 502 aa)
  5-phospho-beta-D-ribosylamine + L-glutamate + diphosphate = 5-phospho-alpha-D-ribose 1-diphosphate + L-glutamine + H2O
- PurD, Phosphoribosylamine-glycine ligase (COG0151; EC 6.3.4.13): F6R98_RS06445 (WP_153248287.1, 435 aa)
  5-phospho-beta-D-ribosylamine + glycine + ATP = N(1)-(5-phospho-beta-D-ribosyl)glycinamide + ADP + phosphate + H(+)
- PurN, Folate-dependent phosphoribosylglycinamide formyltransferase (COG0299; EC 2.1.2.2): F6R98_RS20410 (WP_153250650.1, 207 aa)
  N(1)-(5-phospho-beta-D-ribosyl)glycinamide + (6R)-10-formyltetrahydrofolate = N(2)-formyl-N(1)-(5-phospho-beta-D-ribosyl)glycinamide + (6S)-5,6,7,8-tetrahydrofolate + H(+)
- PurL1, Phosphoribosylformylglycinamidine (FGAM) synthase, synthetase domain (COG0046; EC 6.3.5.3): F6R98_RS16630 (WP_153250016.1, 1293 aa)
  N(2)-formyl-N(1)-(5-phospho-beta-D-ribosyl)glycinamide + L-glutamine + ATP + H2O = 2-formamido-N(1)-(5-O-phospho-beta-D-ribosyl)acetamidine + L-glutamate + ADP + phosphate + H(+)
- PurL2, Phosphoribosylformylglycinamidine (FGAM) synthase, glutamine amidotransferase domain (COG0047; EC 6.3.5.3): F6R98_RS16630 (WP_153250016.1, 1293 aa)
  N(2)-formyl-N(1)-(5-phospho-beta-D-ribosyl)glycinamide + L-glutamine + ATP + H2O = 2-formamido-N(1)-(5-O-phospho-beta-D-ribosyl)acetamidine + L-glutamate + ADP + phosphate + H(+)
- PurM, Phosphoribosylaminoimidazole (AIR) synthetase (COG0150; EC 6.3.3.1): F6R98_RS09750 (WP_153250997.1, 354 aa)
  2-formamido-N(1)-(5-O-phospho-beta-D-ribosyl)acetamidine + ATP = 5-amino-1-(5-phospho-beta-D-ribosyl)imidazole + ADP + phosphate + H(+)
- PurK, Phosphoribosylaminoimidazole carboxylase (NCAIR synthetase) (COG0026; EC 6.3.4.18): F6R98_RS09645 (WP_228125202.1, 380 aa)
  5-amino-1-(5-phospho-beta-D-ribosyl)imidazole + hydrogencarbonate + ATP = 5-carboxyamino-1-(5-phospho-D-ribosyl)imidazole + ADP + phosphate + 2 H(+)
- PurE, Phosphoribosylcarboxyaminoimidazole (NCAIR) mutase (COG0041; EC 5.4.99.18): F6R98_RS09640 (WP_153248833.1, 165 aa)
  5-carboxyamino-1-(5-phospho-D-ribosyl)imidazole + H(+) = 5-amino-1-(5-phospho-D-ribosyl)imidazole-4-carboxylate
- PurC, Phosphoribosylaminoimidazole-succinocarboxamide (SAICAR) synthase (COG0152; EC 6.3.2.6): F6R98_RS20190 (WP_153250611.1, 297 aa)
  5-amino-1-(5-phospho-D-ribosyl)imidazole-4-carboxylate + L-aspartate + ATP = (2S)-2-[5-amino-1-(5-phospho-beta-D-ribosyl)imidazole-4-carboxamido]succinate + ADP + phosphate + 2 H(+)
- PurB, Adenylosuccinate lyase (COG0015; EC 4.3.2.2): F6R98_RS00715 (WP_153247298.1, 453 aa)
  (1) N(6)-(1,2-dicarboxyethyl)-AMP = fumarate + AMP. (2) (2S)-2-[5-amino-1-(5-phospho-beta-D-ribosyl)imidazole-4-carboxamido]succinate = 5-amino-1-(5-phospho-beta-D-ribosyl)imidazole-4-carboxamide + fumarate
- PurH, Phosphoribosylaminoimidazolecarboxamide formyltransferase (AICAR transformylase) (COG0138; EC 2.1.2.3): F6R98_RS20950 (WP_153250743.1, 522 aa)
  (6R)-10-formyltetrahydrofolate + 5-amino-1-(5-phospho-beta-D-ribosyl)imidazole-4-carboxamide = 5-formamido-1-(5-phospho-D-ribosyl)imidazole-4-carboxamide + (6S)-5,6,7,8-tetrahydrofolate
- PurA, Adenylosuccinate synthase (COG0104; EC 6.3.4.4): F6R98_RS10090 (WP_228125234.1, 433 aa)
  IMP + L-aspartate + GTP = N(6)-(1,2-dicarboxyethyl)-AMP + GDP + phosphate + 2 H(+)
- GuaB, IMP dehydrogenase/GMP reductase (COG0516; EC 1.1.1.205): F6R98_RS00660 (WP_153247289.1, 487 aa)
  IMP + NAD(+) + H2O = XMP + NADH + H(+)
- GuaA1, GMP synthase, glutamine amidotransferase domain (COG0518; EC 6.3.5.2): F6R98_RS00655 (WP_153247288.1, 533 aa), F6R98_RS02660 (WP_153247643.1, 240 aa)
  XMP + L-glutamine + ATP + H2O = GMP + L-glutamate + AMP + diphosphate + 2 H(+)
- GuaA2, GMP synthase, PP-ATPase domain/subunit (COG0519; EC 6.3.5.2): F6R98_RS00655 (WP_153247288.1, 533 aa)
  XMP + L-glutamine + ATP + H2O = GMP + L-glutamate + AMP + diphosphate + 2 H(+)
Not found in this genome: PurT (COG0027), PurU (COG0788), PurS (COG1828), PurP (COG1759), PurO (COG3363)
